Pathway: Citrate cycle (TCA cycle) - Thermococcus sibiricus
KEGG pathway tsi00020
Organism: Thermococcus sibiricus (Prokaryotes > Archaea > Methanobacteriota > Thermococcus)
Derived from the reference map by orthology, which does not show that the pathway is active here.
Class: Metabolism > Carbohydrate metabolism

The citrate cycle (TCA cycle, Krebs cycle) is an important aerobic pathway for the final steps of the oxidation of carbohydrates and fatty acids. The cycle starts with acetyl-CoA, the activated form of acetate, derived from glycolysis and pyruvate oxidation for carbohydrates and from beta oxidation of fatty acids. The two-carbon acetyl group in acetyl-CoA is transferred to the four-carbon compound of oxaloacetate to form the six-carbon compound of citrate. In a series of reactions two carbons in citrate are oxidized to CO2 and the reaction pathway supplies NADH for use in the oxidative phosphorylation and other metabolic processes. The pathway also supplies important precursor metabolites including 2-oxoglutarate. At the end of the cycle the remaining four-carbon part is transformed back to oxaloacetate. According to the genome sequence data, many organisms seem to lack genes for the full cycle, but contain genes for specific segments.

Reactions:
- 2-Oxoglutarate <=> Succinyl-CoA. 2 Reduced ferredoxin + Succinyl-CoA + CO2 + 2 H+ <=> 2 Oxidized ferredoxin + 2-Oxoglutarate + CoA (R01197, EC 1.2.7.11, 1.2.7.3). Catalysed by 2-oxoglutarate/2-oxoacid ferredoxin oxidoreductase subunit alpha: TSIB_1468, TSIB_1471, TSIB_1902; 2-oxoglutarate/2-oxoacid ferredoxin oxidoreductase subunit beta: TSIB_1467, TSIB_1470, TSIB_1901; 2-oxoglutarate ferredoxin oxidoreductase subunit delta: TSIB_1472; 2-oxoglutarate ferredoxin oxidoreductase subunit gamma: TSIB_1466, TSIB_1469.
- (S)-Malate <=> Oxaloacetate. (S)-Malate + NAD+ <=> Oxaloacetate + NADH + H+ (R00342, EC 1.1.1.37). Catalysed by malate dehydrogenase: TSIB_1633.
- Pyruvate <=> Acetyl-CoA. 2 Reduced ferredoxin + Acetyl-CoA + CO2 + 2 H+ <=> 2 Oxidized ferredoxin + Pyruvate + CoA (R01196, EC 1.2.7.1, 1.2.7.11). Catalysed by pyruvate ferredoxin oxidoreductase alpha subunit: TSIB_1379; pyruvate ferredoxin oxidoreductase beta subunit: TSIB_1378; pyruvate ferredoxin oxidoreductase delta subunit: TSIB_1380; 2-oxoglutarate/2-oxoacid ferredoxin oxidoreductase subunit alpha: TSIB_1468, TSIB_1471, TSIB_1902; 2-oxoglutarate/2-oxoacid ferredoxin oxidoreductase subunit beta: TSIB_1467, TSIB_1470, TSIB_1901; 2-oxoisovalerate/pyruvate ferredoxin oxidoreductase gamma subunit: TSIB_1384.
- Oxaloacetate => Phosphoenolpyruvate. GTP + Oxaloacetate <=> GDP + Phosphoenolpyruvate + CO2 (R00431, EC 4.1.1.32). Catalysed by phosphoenolpyruvate carboxykinase (GTP): TSIB_0151.
- Oxaloacetate => Phosphoenolpyruvate. ITP + Oxaloacetate <=> IDP + Phosphoenolpyruvate + CO2 (R00726, EC 4.1.1.32). Catalysed by phosphoenolpyruvate carboxykinase (GTP): TSIB_0151.
- Pyruvate => Oxaloacetate. ATP + Pyruvate + HCO3- <=> ADP + Orthophosphate + Oxaloacetate (R00344, EC 6.4.1.1). Catalysed by pyruvate carboxylase subunit B: TSIB_0231.

Compounds on the reference map, across all species:
Pyruvate; Acetyl-CoA; 2-Oxoglutarate; Oxaloacetate; Succinate; Thiamin diphosphate; Phosphoenolpyruvate; Succinyl-CoA; Fumarate; (S)-Malate; Citrate; Isocitrate; cis-Aconitate; 2-(alpha-Hydroxyethyl)thiamine diphosphate; Oxalosuccinate; 3-Carboxy-1-hydroxypropyl-ThPP; Enzyme N6-(lipoyl)lysine; Enzyme N6-(dihydrolipoyl)lysine; [Dihydrolipoyllysine-residue succinyltransferase] S-succinyldihydrolipoyllysine; [Dihydrolipoyllysine-residue acetyltransferase] S-acetyldihydrolipoyllysine

Modules complete in this genome:
- Gluconeogenesis, oxaloacetate => fructose-6P (M00003)
- Pyruvate oxidation, pyruvate => acetyl-CoA (M00307)

Related pathways:
- Glycolysis / Gluconeogenesis; Fatty acid biosynthesis; Fatty acid degradation; Oxidative phosphorylation; Arginine biosynthesis; Alanine, aspartate and glutamate metabolism; Valine, leucine and isoleucine degradation; Tyrosine metabolism; D-Amino acid metabolism; Glyoxylate and dicarboxylate metabolism
